Nicotinate and nicotinamide metabolism - Parasphingopyxis sp. CP4
KEGG pathway parp00760
Organism: Parasphingopyxis sp. CP4 (Prokaryotes > Bacteria > Alphaproteobacteria > Parasphingopyxis)
Derived from the reference map by orthology, which does not show that the pathway is active here.
Class: Metabolism > Metabolism of cofactors and vitamins

NAD biosynthesis, aspartate => quinolinate => NAD (module M00115, complete in this genome):
1) L-Aspartate => Iminoaspartate. L-Aspartate + Oxygen <=> Iminoaspartate + Hydrogen peroxide (R00481, EC 1.4.3.16). Catalysed by L-aspartate oxidase: nadB (HFP51_11540).
2) Iminoaspartate => Quinolinate. Quinolinate + 2 H2O + Orthophosphate <=> Iminoaspartate + Glycerone phosphate (R04292, EC 2.5.1.72). Catalysed by quinolinate synthase: nadA (HFP51_06925).
3) Quinolinate => Nicotinate D-ribonucleotide. Nicotinate D-ribonucleotide + Diphosphate + CO2 <=> Quinolinate + 5-Phospho-alpha-D-ribose 1-diphosphate (R03348, EC 2.4.2.19). Catalysed by nicotinate-nucleotide pyrophosphorylase (carboxylating): nadC (HFP51_06920).
4) Nicotinate D-ribonucleotide <=> Deamino-NAD+. ATP + Nicotinate D-ribonucleotide <=> Diphosphate + Deamino-NAD+ (R03005, EC 2.7.7.1, 2.7.7.18). Catalysed by nicotinate-nucleotide adenylyltransferase: HFP51_07850; HTH-type transcriptional regulator, transcriptional repressor of NAD biosynthesis genes: HFP51_00360.
5) Deamino-NAD+ => NAD+. ATP + Deamino-NAD+ + Ammonia <=> AMP + Diphosphate + NAD+ (R00189, EC 6.3.1.5). Catalysed by NAD+ synthase: HFP51_10995.

Further reactions:
- Maleamate => Maleic acid. Maleic acid + Ammonia <=> Maleamate + H2O (R03540, EC 3.5.1.107). Catalysed by maleamate amidohydrolase: HFP51_09925, HFP51_13255.
- Succinate semialdehyde => Succinate. Succinate semialdehyde + NAD+ + H2O <=> Succinate + NADH + H+ (R00713, EC 1.2.1.16). Catalysed by succinate-semialdehyde dehydrogenase / glutarate-semialdehyde dehydrogenase: HFP51_02120, HFP51_07060.
- Succinate semialdehyde => Succinate. Succinate semialdehyde + NADP+ + H2O <=> Succinate + NADPH + H+ (R00714, EC 1.2.1.16, 1.2.1.79). Catalysed by succinate-semialdehyde dehydrogenase / glutarate-semialdehyde dehydrogenase: HFP51_02120, HFP51_07060.
- Nicotinate D-ribonucleotide => Nicotinate D-ribonucleoside. Nicotinate D-ribonucleotide + H2O <=> Nicotinate D-ribonucleoside + Orthophosphate (R03346, EC 3.1.3.5). Catalysed by 5'/3'-nucleotidase: surE (HFP51_02800).
- Deamino-NAD+ => Nicotinate D-ribonucleotide. Deamino-NAD+ + H2O <=> AMP + Nicotinate D-ribonucleotide (R03004, EC 3.6.1.22, 3.6.1.9). Catalysed by NAD+ diphosphatase: nudC (HFP51_07930); nucleoside triphosphate diphosphatase: mazG (HFP51_04450).
- NAD+ => Nicotinamide D-ribonucleotide. NAD+ + H2O <=> AMP + Nicotinamide D-ribonucleotide (R00103, EC 3.6.1.22, 3.6.1.9). Catalysed by NAD+ diphosphatase: nudC; nucleoside triphosphate diphosphatase: mazG.
- Nicotinamide D-ribonucleotide <=> NAD+. ATP + Nicotinamide D-ribonucleotide <=> Diphosphate + NAD+ (R00137, EC 2.7.7.1, 2.7.7.18). Catalysed by nicotinate-nucleotide adenylyltransferase: HFP51_07850; HTH-type transcriptional regulator, transcriptional repressor of NAD biosynthesis genes: HFP51_00360.
- NAD+ => NADP+. ATP + NAD+ <=> ADP + NADP+ (R00104, EC 2.7.1.23). Catalysed by NAD+ kinase: HFP51_04845.
- NAD+ => Nicotinamide. NAD+ + Histone N6-acetyl-L-lysine + H2O <=> Nicotinamide + Histone-L-lysine + O-Acetyl-ADP-ribose + H+ (R10633, EC 2.3.1.286). Catalysed by NAD-dependent protein deacetylase/lipoamidase: HFP51_07605.
- NAD+ => Nicotinamide. NAD+ + Protein N6-acetyl-L-lysine + H2O <=> Nicotinamide + Protein lysine + O-Acetyl-ADP-ribose + H+ (R10634, EC 2.3.1.286). Catalysed by NAD-dependent protein deacetylase/lipoamidase: HFP51_07605.
- NAD+ <=> NADP+. NADPH + NAD+ + H+ <=> NADP+ + NADH + H+ (R13176, EC 7.1.1.1). Catalysed by proton-translocating NAD(P)+ transhydrogenase subunit alpha: HFP51_01805, HFP51_01810; proton-translocating NAD(P)+ transhydrogenase subunit beta: HFP51_01815.
- Nicotinamide D-ribonucleotide => Nicotinate D-ribonucleotide. Nicotinamide D-ribonucleotide + H2O <=> Nicotinate D-ribonucleotide + Ammonia (R02322, EC 3.5.1.42). Catalysed by nicotinamide-nucleotide amidase: HFP51_04490.
- Nicotinamide D-ribonucleotide => Nicotinamide-beta-riboside. Nicotinamide D-ribonucleotide + H2O <=> Nicotinamide-beta-riboside + Orthophosphate (R02323, EC 3.1.3.5). Catalysed by 5'/3'-nucleotidase: surE.
- Nicotinamide-beta-riboside => Nicotinamide D-ribonucleotide. ATP + Nicotinamide-beta-riboside <=> ADP + Nicotinamide D-ribonucleotide (R02324, EC 2.7.1.22). Catalysed by HTH-type transcriptional regulator, transcriptional repressor of NAD biosynthesis genes: HFP51_00360.

Compounds on the reference map, across all species:
NAD+; NADP+; Pyruvate; Succinate; L-Aspartate; Glycerone phosphate; Fumarate; Nicotinamide; Propanoate; Succinate semialdehyde; Nicotinate; 4-Aminobutanoate; Nicotinamide D-ribonucleotide; Nicotine; Deamino-NAD+; 2,3-Dimethylmaleate; 6-Hydroxynicotinate; (S)-6-Hydroxynicotine; 2,5-Dihydroxypyridine; Nicotinate D-ribonucleotide; 6-Hydroxypseudooxynicotine; Maleic acid; Maleamate; Methylitaconate; 1-Methylnicotinamide; 2-Methyleneglutarate; (R)-6-Hydroxynicotine; 2,6-Dihydroxypyridine; Nicotinamide-beta-riboside; 2,3,6-Trihydroxypyridine; (2R,3S)-2,3-Dimethylmalate; Quinolinate; 6-Oxo-1,4,5,6-tetrahydronicotinate; Nicotinurate; Iminoaspartate; Nicotinate D-ribonucleoside; N1-Methyl-2-pyridone-5-carboxamide; N1-Methyl-4-pyridone-5-carboxamide; 1-Methylpyrrolinium; 2,6-Dihydroxynicotinate; 2,6-Dihydroxypseudooxynicotine; 4-Methylaminobutyrate; 2,6-Dihydroxy-N-methylmyosmine; Blue pigment; 2-Formylglutarate; (R)-Nicotine; (S)-2-(Hydroxymethyl)glutarate; N-Formylmaleamic acid; 4-Oxo-1-(3-pyridyl)-1-butanone; 3-Succinoylpyridine; 6-Hydroxy-3-succinoylpyridine; Pseudooxynicotine; 3,3'-Bipyridine-2,2',5,5',6,6'-hexol; 5-(N-Methyl-4,5-dihydro-1H-pyrrol-2-yl)pyridin-2-ol; N-Methylmyosmine

Modules complete in this genome:
- NAD biosynthesis, aspartate => quinolinate => NAD (M00115)

Related pathways:
- Citrate cycle (TCA cycle); Alanine, aspartate and glutamate metabolism; Tryptophan metabolism; Pyruvate metabolism; C5-Branched dibasic acid metabolism
